FMN biosynthesis in Peribacillus asahii

Class: Cofactor biosynthesis. Proteins placed by automatic annotation (unreviewed entries).

Sub-pathway: FMN from riboflavin (ATP route)
Step 1 of 1: riboflavin kinase (EC 2.7.1.26); FAD synthase (EC 2.7.7.2). Genes: D1953_07390 (A0A398BI59)
  riboflavin + ATP = FMN + ADP + H(+) [RHEA:14357]
  FMN + ATP + H(+) = FAD + diphosphate [RHEA:17237]
